L-proline biosynthesis in Frigidibacter albus

Class: Amino-acid biosynthesis. Proteins placed by automatic annotation (unreviewed entries).

Sub-pathway: L-glutamate 5-semialdehyde from L-glutamate
Step 1 of 2: glutamate 5-kinase (EC 2.7.2.11). Genes: proB (GS660_16195, A0A6L8VLM1)
  L-glutamate + ATP = L-glutamyl 5-phosphate + ADP [RHEA:14877]
Step 2 of 2: glutamate-5-semialdehyde dehydrogenase (EC 1.2.1.41). Genes: proA (GS660_16200, A0A6L8VJU3)
  L-glutamate 5-semialdehyde + phosphate + NADP(+) = L-glutamyl 5-phosphate + NADPH + H(+) [RHEA:19541]

Sub-pathway: L-proline from L-glutamate 5-semialdehyde
Step 1 of 1: pyrroline-5-carboxylate reductase (EC 1.5.1.2). Genes: proC (GS660_07460, A0A6L8VFG8)
  L-proline + NAD(+) = (S)-1-pyrroline-5-carboxylate + NADH + 2 H(+) [RHEA:14105]
  L-proline + NADP(+) = (S)-1-pyrroline-5-carboxylate + NADPH + 2 H(+) [RHEA:14109]
